L-isoleucine biosynthesis in Phreatobacter oligotrophus

Class: Amino-acid biosynthesis. Proteins placed by automatic annotation (unreviewed entries).

Sub-pathway: 2-oxobutanoate from L-threonine
Step 1 of 1: threonine ammonia-lyase (EC 4.3.1.19). Genes: ilvA (C8P69_102616, A0A2T4ZH38)
  L-threonine = 2-oxobutanoate + NH4(+) [RHEA:22108]

Sub-pathway: 2-oxobutanoate from pyruvate
Step 1 of 3: (R)-citramalate synthase (EC 2.3.3.21). Genes: C8P69_101208 (A0A2T4ZHS6)
  pyruvate + acetyl-CoA + H2O = (3R)-citramalate + CoA + H(+) [RHEA:19045]

Sub-pathway: L-isoleucine from 2-oxobutanoate
Step 1 of 4: acetolactate synthase (EC 2.2.1.6). Genes: C8P69_102319 (A0A2T4ZG85), C8P69_102322 (A0A2T4ZG86)
  2 pyruvate + H(+) = (2S)-2-acetolactate + CO2 [RHEA:25249]
Step 2 of 4: ketol-acid reductoisomerase (NADP(+)) (EC 1.1.1.86); ketol-acid reductoisomerase [NAD(P)(+)] (EC 1.1.1.383). Genes: ilvC (C8P69_102327, A0A2T4ZG92)
  (2R)-2,3-dihydroxy-3-methylbutanoate + NADP(+) = (2S)-2-acetolactate + NADPH + H(+) [RHEA:22068]
  (2R,3R)-2,3-dihydroxy-3-methylpentanoate + NADP(+) = (S)-2-ethyl-2-hydroxy-3-oxobutanoate + NADPH + H(+) [RHEA:13493]
Step 3 of 4: dihydroxy-acid dehydratase (EC 4.2.1.9). Genes: ilvD (C8P69_108201, A0A2T4YZN7), ilvD (C8P69_104224, A0A2T4Z5K3)
  (2R,3R)-2,3-dihydroxy-3-methylpentanoate = (S)-3-methyl-2-oxopentanoate + H2O [RHEA:27694]
  (2R)-2,3-dihydroxy-3-methylbutanoate = 3-methyl-2-oxobutanoate + H2O [RHEA:24809]
Step 4 of 4: branched-chain-amino-acid transaminase (EC 2.6.1.42). Genes: ilvE (C8P69_101778, A0A2T4ZJE6)
  L-leucine + 2-oxoglutarate = 4-methyl-2-oxopentanoate + L-glutamate [RHEA:18321]
  L-isoleucine + 2-oxoglutarate = (S)-3-methyl-2-oxopentanoate + L-glutamate [RHEA:24801]
  L-valine + 2-oxoglutarate = 3-methyl-2-oxobutanoate + L-glutamate [RHEA:24813]
